Fatty acid beta-oxidation in Enhydra lutris kenyoni

Class: Lipid metabolism. Proteins placed by automatic annotation (unreviewed entries).

Member: carnitine O-palmitoyltransferase (EC 2.3.1.21). Genes: LOC111149387 (A0A2Y9JMD5), LOC111157490 (A0A2Y9KL44)
  (R)-carnitine + hexadecanoyl-CoA = O-hexadecanoyl-(R)-carnitine + CoA [RHEA:12661]
Member: carnitine O-palmitoyltransferase (EC 2.3.1.21); carnitine O-octanoyltransferase (EC 2.3.1.137). Genes: LOC111142846 (A0A2Y9ITL5)
  (R)-carnitine + hexadecanoyl-CoA = O-hexadecanoyl-(R)-carnitine + CoA [RHEA:12661]
  octanoyl-CoA + (R)-carnitine = O-octanoyl-(R)-carnitine + CoA [RHEA:17177]
  4,8-dimethylnonanoyl-CoA + (R)-carnitine = O-4,8-dimethylnonanoyl-(R)-carnitine + CoA [RHEA:44860]
  dodecanoyl-CoA + (R)-carnitine = O-dodecanoyl-R-carnitine + CoA [RHEA:40279]
  decanoyl-CoA + (R)-carnitine = O-decanoyl-(R)-carnitine + CoA [RHEA:44828]
  (R)-carnitine + octadecanoyl-CoA = O-octadecanoyl-(R)-carnitine + CoA [RHEA:44840]
  (9Z)-tetradecenoyl-CoA + (R)-carnitine = O-(9Z)-tetradecenoyl-(R)-carnitine + CoA [RHEA:44848]
  tetradecanoyl-CoA + (R)-carnitine = O-tetradecanoyl-(R)-carnitine + CoA [RHEA:44832]
  eicosanoyl-CoA + (R)-carnitine = O-eicosanoyl-(R)-carnitine + CoA [RHEA:44844]
  (R)-carnitine + (9Z)-octadecenoyl-CoA = O-(9Z)-octadecenoyl-(R)-carnitine + CoA [RHEA:44856]
  (5Z)-tetradecenoyl-CoA + (R)-carnitine = O-(5Z)-tetradecenoyl-(R)-carnitine + CoA [RHEA:44852]
Member: carnitine O-palmitoyltransferase (EC 2.3.1.21); carnitine O-octanoyltransferase (EC 2.3.1.137). Genes: LOC111142846 (A0A2Y9IX22)
  (R)-carnitine + hexadecanoyl-CoA = O-hexadecanoyl-(R)-carnitine + CoA [RHEA:12661]
  octanoyl-CoA + (R)-carnitine = O-octanoyl-(R)-carnitine + CoA [RHEA:17177]
  4,8-dimethylnonanoyl-CoA + (R)-carnitine = O-4,8-dimethylnonanoyl-(R)-carnitine + CoA [RHEA:44860]
  dodecanoyl-CoA + (R)-carnitine = O-dodecanoyl-R-carnitine + CoA [RHEA:40279]
  eicosanoyl-CoA + (R)-carnitine = O-eicosanoyl-(R)-carnitine + CoA [RHEA:44844]
  decanoyl-CoA + (R)-carnitine = O-decanoyl-(R)-carnitine + CoA [RHEA:44828]
  (R)-carnitine + octadecanoyl-CoA = O-octadecanoyl-(R)-carnitine + CoA [RHEA:44840]
  (R)-carnitine + (9Z)-octadecenoyl-CoA = O-(9Z)-octadecenoyl-(R)-carnitine + CoA [RHEA:44856]
  (5Z)-tetradecenoyl-CoA + (R)-carnitine = O-(5Z)-tetradecenoyl-(R)-carnitine + CoA [RHEA:44852]
  (9Z)-tetradecenoyl-CoA + (R)-carnitine = O-(9Z)-tetradecenoyl-(R)-carnitine + CoA [RHEA:44848]
  tetradecanoyl-CoA + (R)-carnitine = O-tetradecanoyl-(R)-carnitine + CoA [RHEA:44832]
Member: carnitine O-palmitoyltransferase (EC 2.3.1.21); carnitine O-octanoyltransferase (EC 2.3.1.137). Genes: LOC111142846 (A0A2Y9IT70)
  (R)-carnitine + hexadecanoyl-CoA = O-hexadecanoyl-(R)-carnitine + CoA [RHEA:12661]
  octanoyl-CoA + (R)-carnitine = O-octanoyl-(R)-carnitine + CoA [RHEA:17177]
  4,8-dimethylnonanoyl-CoA + (R)-carnitine = O-4,8-dimethylnonanoyl-(R)-carnitine + CoA [RHEA:44860]
  eicosanoyl-CoA + (R)-carnitine = O-eicosanoyl-(R)-carnitine + CoA [RHEA:44844]
  (R)-carnitine + (9Z)-octadecenoyl-CoA = O-(9Z)-octadecenoyl-(R)-carnitine + CoA [RHEA:44856]
  tetradecanoyl-CoA + (R)-carnitine = O-tetradecanoyl-(R)-carnitine + CoA [RHEA:44832]
  (5Z)-tetradecenoyl-CoA + (R)-carnitine = O-(5Z)-tetradecenoyl-(R)-carnitine + CoA [RHEA:44852]
  (9Z)-tetradecenoyl-CoA + (R)-carnitine = O-(9Z)-tetradecenoyl-(R)-carnitine + CoA [RHEA:44848]
  dodecanoyl-CoA + (R)-carnitine = O-dodecanoyl-R-carnitine + CoA [RHEA:40279]
  decanoyl-CoA + (R)-carnitine = O-decanoyl-(R)-carnitine + CoA [RHEA:44828]
  (R)-carnitine + octadecanoyl-CoA = O-octadecanoyl-(R)-carnitine + CoA [RHEA:44840]
Member: carnitine O-palmitoyltransferase (EC 2.3.1.21). Genes: LOC111157490 (A0A2Y9KZN1)
  (R)-carnitine + hexadecanoyl-CoA = O-hexadecanoyl-(R)-carnitine + CoA [RHEA:12661]
  4,8-dimethylnonanoyl-CoA + (R)-carnitine = O-4,8-dimethylnonanoyl-(R)-carnitine + CoA [RHEA:44860]
Member: enoyl-CoA hydratase (EC 4.2.1.17); long-chain-3-hydroxyacyl-CoA dehydrogenase (EC 1.1.1.211). Genes: LOC111154088 (A0A2Y9KIL8)
  a (3S)-3-hydroxyacyl-CoA = a (2E)-enoyl-CoA + H2O [RHEA:16105]
  a 4-saturated-(3S)-3-hydroxyacyl-CoA = a (3E)-enoyl-CoA + H2O [RHEA:20724]
  (3S)-hydroxyhexadecanoyl-CoA + NAD(+) = 3-oxohexadecanoyl-CoA + NADH + H(+) [RHEA:31159]
  (3S)-hydroxydecanoyl-CoA + NAD(+) = 3-oxodecanoyl-CoA + NADH + H(+) [RHEA:31187]
  (3S)-hydroxyoctanoyl-CoA + NAD(+) = 3-oxooctanoyl-CoA + NADH + H(+) [RHEA:31195]
  (3S)-hydroxyhexadecanoyl-CoA = (2E)-hexadecenoyl-CoA + H2O [RHEA:31163]
  (3S)-3-hydroxydodecanoyl-CoA = (2E)-dodecenoyl-CoA + H2O [RHEA:31075]
  (3S)-hydroxyoctanoyl-CoA = (2E)-octenoyl-CoA + H2O [RHEA:31199]
  (3S)-3-hydroxydodecanoyl-CoA + NAD(+) = 3-oxododecanoyl-CoA + NADH + H(+) [RHEA:31179]
  (3S)-hydroxytetradecanoyl-CoA + NAD(+) = 3-oxotetradecanoyl-CoA + NADH + H(+) [RHEA:31167]
  1'-[1,2-di-(9Z,12Z-octadecadienoyl)-sn-glycero-3-phospho]-3'-[1-(9Z,12Z-octadecadienoyl)-sn-glycero-3-phospho]-glycerol + hexadecanoyl-CoA = 1'-[1,2-di-(9Z,12Z-octadecadienoyl)-sn-glycero-3-phospho]-3'-[1-(9Z,12Z-octadecadienoyl)-2-hexadecanoyl-sn-glycero-3-phospho]-glycerol + CoA [RHEA:43680]
  1'-[1,2-di-(9Z,12Z-octadecadienoyl)-sn-glycero-3-phospho]-3'-[1-(9Z,12Z-octadecadienoyl)-sn-glycero-3-phospho]-glycerol + (9Z,12Z)-octadecadienoyl-CoA = 1',3'-bis-[1,2-di-(9Z,12Z-octadecadienoyl)-sn-glycero-3-phospho]-glycerol + CoA [RHEA:43672]
  1'-[1,2-di-(9Z,12Z-octadecadienoyl)-sn-glycero-3-phospho]-3'-[1-(9Z,12Z-octadecadienoyl)-sn-glycero-3-phospho]-glycerol + (9Z)-octadecenoyl-CoA = 1'-[1,2-di-(9Z,12Z-octadecadienoyl)-sn-glycero-3-phospho]-3'-[1-(9Z,12Z-octadecadienoyl)-2-(9Z-octadecenoyl)-sn-glycero-3-phospho]-glycerol + CoA [RHEA:43676]
  a long-chain (3S)-3-hydroxy fatty acyl-CoA + NAD(+) = a long-chain 3-oxo-fatty acyl-CoA + NADH + H(+) [RHEA:52656]
Member: carnitine O-octanoyltransferase (EC 2.3.1.137). Genes: LOC111155283 (A0A2Y9KDB7)
  octanoyl-CoA + (R)-carnitine = O-octanoyl-(R)-carnitine + CoA [RHEA:17177]
  4,8-dimethylnonanoyl-CoA + (R)-carnitine = O-4,8-dimethylnonanoyl-(R)-carnitine + CoA [RHEA:44860]
Member: carnitine O-octanoyltransferase (EC 2.3.1.137). Genes: LOC111146233 (A0A2Y9J8W1)
  octanoyl-CoA + (R)-carnitine = O-octanoyl-(R)-carnitine + CoA [RHEA:17177]
  4,8-dimethylnonanoyl-CoA + (R)-carnitine = O-4,8-dimethylnonanoyl-(R)-carnitine + CoA [RHEA:44860]
  decanoyl-CoA + (R)-carnitine = O-decanoyl-(R)-carnitine + CoA [RHEA:44828]
Member: palmitoyl-protein hydrolase (EC 3.1.2.22). Genes: LOC111160739 (A0A2Y9L321)
  S-hexadecanoyl-L-cysteinyl-[protein] + H2O = L-cysteinyl-[protein] + hexadecanoate + H(+) [RHEA:19233]
Member: 3-hydroxyacyl-CoA dehydrogenase (EC 1.1.1.35); enoyl-CoA hydratase (EC 4.2.1.17); Delta(3)-Delta(2)-enoyl-CoA isomerase (EC 5.3.3.8). Genes: LOC111150208 (A0A2Y9JRN7)
  a (3S)-3-hydroxyacyl-CoA + NAD(+) = a 3-oxoacyl-CoA + NADH + H(+) [RHEA:22432]
  a 4-saturated-(3S)-3-hydroxyacyl-CoA = a (3E)-enoyl-CoA + H2O [RHEA:20724]
  a (3E)-enoyl-CoA = a 4-saturated (2E)-enoyl-CoA [RHEA:45228]
  a (3Z)-enoyl-CoA = a 4-saturated (2E)-enoyl-CoA [RHEA:45900]
  (3S)-hydroxyhexadecanoyl-CoA + NAD(+) = 3-oxohexadecanoyl-CoA + NADH + H(+) [RHEA:31159]
  (3S)-hydroxyhexanoyl-CoA = (2E)-hexenoyl-CoA + H2O [RHEA:30547]
  (3S)-hydroxydecanoyl-CoA = (2E)-decenoyl-CoA + H2O [RHEA:31191]
  (3S)-hydroxydecanoyl-CoA + NAD(+) = 3-oxodecanoyl-CoA + NADH + H(+) [RHEA:31187]
  (3E)-decenoyl-CoA = (2E)-decenoyl-CoA [RHEA:45752]
  (3E)-hexenoyl-CoA = (2E)-hexenoyl-CoA [RHEA:45736]
  (3S)-hydroxyhexadecanoyl-CoA = (2E)-hexadecenoyl-CoA + H2O [RHEA:31163]
  (3E,5Z)-tetradecadienoyl-CoA = (2E,5Z)-tetradecadienoyl-CoA [RHEA:47464]
  (3Z)-hexenoyl-CoA = (2E)-hexenoyl-CoA [RHEA:45748]
  (3E,5Z)-octadienoyl-CoA = (2E,5Z)-octadienoyl-CoA [RHEA:49932]
  (3S)-hydroxyhexadecanedioyl-CoA + NAD(+) = 3-oxohexadecanedioyl-CoA + NADH + H(+) [RHEA:40267]
  (2S,3S)-3-hydroxy-2-methylbutanoyl-CoA = (2E)-2-methylbut-2-enoyl-CoA + H2O [RHEA:31119]
  (2E)-hexadecenedioyl-CoA + H2O = (3S)-hydroxyhexadecanedioyl-CoA [RHEA:40259]
Member: 3-hydroxyacyl-CoA dehydrogenase (EC 1.1.1.35); enoyl-CoA hydratase (EC 4.2.1.17); Delta(3)-Delta(2)-enoyl-CoA isomerase (EC 5.3.3.8). Genes: LOC111150208 (A0A2Y9JV10)
  a (3S)-3-hydroxyacyl-CoA + NAD(+) = a 3-oxoacyl-CoA + NADH + H(+) [RHEA:22432]
  a 4-saturated-(3S)-3-hydroxyacyl-CoA = a (3E)-enoyl-CoA + H2O [RHEA:20724]
  a (3E)-enoyl-CoA = a 4-saturated (2E)-enoyl-CoA [RHEA:45228]
  a (3Z)-enoyl-CoA = a 4-saturated (2E)-enoyl-CoA [RHEA:45900]
  (3S)-hydroxyhexadecanoyl-CoA + NAD(+) = 3-oxohexadecanoyl-CoA + NADH + H(+) [RHEA:31159]
  (3S)-hydroxyhexanoyl-CoA = (2E)-hexenoyl-CoA + H2O [RHEA:30547]
  (3S)-hydroxydecanoyl-CoA = (2E)-decenoyl-CoA + H2O [RHEA:31191]
  (3S)-hydroxydecanoyl-CoA + NAD(+) = 3-oxodecanoyl-CoA + NADH + H(+) [RHEA:31187]
  (3E)-decenoyl-CoA = (2E)-decenoyl-CoA [RHEA:45752]
  (3E)-hexenoyl-CoA = (2E)-hexenoyl-CoA [RHEA:45736]
  (3S)-hydroxyhexadecanoyl-CoA = (2E)-hexadecenoyl-CoA + H2O [RHEA:31163]
  (3E,5Z)-octadienoyl-CoA = (2E,5Z)-octadienoyl-CoA [RHEA:49932]
  (3E,5Z)-tetradecadienoyl-CoA = (2E,5Z)-tetradecadienoyl-CoA [RHEA:47464]
  (3Z)-hexenoyl-CoA = (2E)-hexenoyl-CoA [RHEA:45748]
  (2E)-hexadecenedioyl-CoA + H2O = (3S)-hydroxyhexadecanedioyl-CoA [RHEA:40259]
  (3S)-hydroxyhexadecanedioyl-CoA + NAD(+) = 3-oxohexadecanedioyl-CoA + NADH + H(+) [RHEA:40267]
  (2S,3S)-3-hydroxy-2-methylbutanoyl-CoA = (2E)-2-methylbut-2-enoyl-CoA + H2O [RHEA:31119]
Member: enoyl-CoA hydratase 2 (EC 4.2.1.119); (3R)-hydroxyacyl-CoA dehydrogenase (EC 1.1.1.n12); 3alpha,7alpha,12alpha-trihydroxy-5beta-cholest-24-enoyl-CoA hydratase (EC 4.2.1.107). Genes: LOC111158891 (A0A2Y9KZY6)
  a (3R)-3-hydroxyacyl-CoA = a (2E)-enoyl-CoA + H2O [RHEA:26526]
  a (3R)-3-hydroxyacyl-CoA + NAD(+) = a 3-oxoacyl-CoA + NADH + H(+) [RHEA:32711]
  (24R,25R)-3alpha,7alpha,12alpha,24-tetrahydroxy-5beta-cholestan-26-oyl-CoA + NAD(+) = 3alpha,7alpha,12alpha-trihydroxy-24-oxo-5beta-cholestan-26-oyl-CoA + NADH + H(+) [RHEA:47088]
  (3R)-hydroxyhexadecanedioyl-CoA + NAD(+) = 3-oxohexadecanedioyl-CoA + NADH + H(+) [RHEA:40263]
  (24R,25R)-3alpha,7alpha,12alpha,24-tetrahydroxy-5beta-cholestan-26-oyl-CoA = (24E)-3alpha,7alpha,12alpha-trihydroxy-5beta-cholest-24-en-26-oyl-CoA + H2O [RHEA:18933]
  (3R)-3-hydroxydecanoyl-CoA + NAD(+) = 3-oxodecanoyl-CoA + NADH + H(+) [RHEA:45832]
  (3R)-hydroxyoctanoyl-CoA + NAD(+) = 3-oxooctanoyl-CoA + NADH + H(+) [RHEA:40191]
  (2E)-octenoyl-CoA + H2O = (3R)-hydroxyoctanoyl-CoA [RHEA:40187]
  (3R)-hydroxyhexadecanoyl-CoA = (2E)-hexadecenoyl-CoA + H2O [RHEA:39159]
  (3R)-hydroxyhexadecanoyl-CoA + NAD(+) = 3-oxohexadecanoyl-CoA + NADH + H(+) [RHEA:40243]
  (3R)-3-hydroxydecanoyl-CoA = (2E)-decenoyl-CoA + H2O [RHEA:45992]
  (2E)-hexadecenedioyl-CoA + H2O = (3R)-hydroxyhexadecanedioyl-CoA [RHEA:40255]
Member. Genes: LOC111161466 (A0A2Y9L663)
  (3E,5Z,8Z,11Z,14Z)-eicosapentaenoyl-CoA = (2E,4E,8Z,11Z,14Z)-eicosapentaenoyl-CoA [RHEA:45224]
  (3E,5Z)-octadienoyl-CoA = (2E,4E)-octadienoyl-CoA [RHEA:45244]
